A KEGG organism pathway
Organism: Candidatus Kuenenia stuttgartensis (Prokaryotes > Bacteria > Planctomycetota > Kuenenia)
Derived from the reference map by orthology, which does not show that the pathway is active here.
Only part of this genome's gene assignments is listed here.

## Genes
  KSMBR1_1721: hypothetical protein [K03040; EC 2.7.7.6]
  rpoA (KSMBR1_2832): strongly similar to DNA-directed RNA polymerase, alpha chain [K03040; EC 2.7.7.6]
  rpoB (KSMBR1_2798): strongly similar to DNA-directed RNA polymerase, beta chain [K03043; EC 2.7.7.6]
  rpoC (KSMBR1_2799): strongly similar to DNA-directed RNA polymerase, beta prime chain [K03046; EC 2.7.7.6]
  rpoZ (KSMBR1_0620): hypothetical protein [K03060; EC 2.7.7.6]

Name of this pathway: RNA polymerase - Candidatus Kuenenia stuttgartensis
KEGG pathway kst03020
Class: Genetic Information Processing > Transcription
